FMN biosynthesis in Gimesia alba

Class: Cofactor biosynthesis. Proteins placed by automatic annotation (unreviewed entries).

Sub-pathway: FMN from riboflavin (ATP route)
Step 1 of 1: riboflavin kinase (EC 2.7.1.26); FAD synthase (EC 2.7.7.2). Genes: ribF (Pan241w_24480, A0A517REQ8)
  riboflavin + ATP = FMN + ADP + H(+) [RHEA:14357]
  FMN + ATP + H(+) = FAD + diphosphate [RHEA:17237]
